LPS lipid A biosynthesis in Lacticaseibacillus saniviri JCM 17471 = DSM 24301

Class: Bacterial outer membrane biogenesis. Proteins placed by automatic annotation (unreviewed entries).

Member: glucosamine-1-phosphate N-acetyltransferase (EC 2.3.1.157); UDP-N-acetylglucosamine diphosphorylase (EC 2.7.7.23). Genes: glmU (IV56_GL000413, A0A0R2MZV7)
  alpha-D-glucosamine 1-phosphate + acetyl-CoA = N-acetyl-alpha-D-glucosamine 1-phosphate + CoA + H(+) [RHEA:13725]
  N-acetyl-alpha-D-glucosamine 1-phosphate + UTP + H(+) = UDP-N-acetyl-alpha-D-glucosamine + diphosphate [RHEA:13509]
